# LOC107818835 targets

Organism: Nicotiana tabacum
Source: PlantRegMap

Genes with the motif in their promoter (216):
cox1, LOC107759333, LOC107759448, LOC107759510, LOC107760054, LOC107760136, LOC107760222, LOC107760503, LOC107760610, LOC107760924, LOC107761272, LOC107761349, LOC107762004, LOC107762658, LOC107762919, LOC107763199, LOC107763462, LOC107764594, LOC107764745, LOC107764768, LOC107765047, LOC107765366, LOC107765897, LOC107765898, LOC107766605,
LOC107766947, LOC107767144, LOC107767372, LOC107767373, LOC107767387, LOC107767451, LOC107768494, LOC107768804, LOC107769117, LOC107769130, LOC107769648, LOC107770050, LOC107770293, LOC107770893, LOC107771063, LOC107771134, LOC107771250, LOC107771266, LOC107771413, LOC107771466, LOC107773805, LOC107774314, LOC107774315, LOC107774407, LOC107774553,
LOC107775462, LOC107776431, LOC107776669, LOC107776726, LOC107776758, LOC107776852, LOC107776866, LOC107776949, LOC107776959, LOC107776992, LOC107777028, LOC107777132, LOC107777181, LOC107777396, LOC107777447, LOC107778171, LOC107778366, LOC107778413, LOC107778488, LOC107778714, LOC107778789, LOC107779243, LOC107779303, LOC107779534, LOC107780163,
LOC107780269, LOC107783775, LOC107784123, LOC107784334, LOC107784883, LOC107785356, LOC107785984, LOC107786297, LOC107786402, LOC107786597, LOC107787067, LOC107787430, LOC107787432, LOC107788477, LOC107788759, LOC107789178, LOC107789294, LOC107789363, LOC107789441, LOC107789616, LOC107789783, LOC107790466, LOC107790633, LOC107790798, LOC107791183,
LOC107791276, LOC107791479, LOC107792322, LOC107792555, LOC107792568, LOC107792771, LOC107793926, LOC107794568, LOC107795543, LOC107795603, LOC107795844, LOC107795920, LOC107796438, LOC107796745, LOC107797092, LOC107797232, LOC107797305, LOC107797349, LOC107798016, LOC107798798, LOC107798936, LOC107799345, LOC107799658, LOC107800519, LOC107800589,
LOC107801767, LOC107801999, LOC107802013, LOC107803097, LOC107804745, LOC107805071, LOC107805310, LOC107806145, LOC107806462, LOC107806580, LOC107806821, LOC107806964, LOC107807065, LOC107807214, LOC107807679, LOC107807728, LOC107808060, LOC107808192, LOC107808205, LOC107808454, LOC107808816, LOC107808843, LOC107808853, LOC107809074, LOC107809271,
LOC107809527, LOC107809726, LOC107810284, LOC107811040, LOC107811985, LOC107812365, LOC107812690, LOC107813185, LOC107813622, LOC107813758, LOC107814272, LOC107814323, LOC107814707, LOC107815523, LOC107816403, LOC107816458, LOC107816949, LOC107817382, LOC107817384, LOC107817417, LOC107817663, LOC107817781, LOC107818066, LOC107818253, LOC107818264,
LOC107818488, LOC107818489, LOC107818802, LOC107819199, LOC107819377, LOC107820549, LOC107820626, LOC107820658, LOC107820861, LOC107820933, LOC107821012, LOC107821290, LOC107821758, LOC107822005, LOC107822355, LOC107822508, LOC107822933, LOC107823342, LOC107823376, LOC107823527, LOC107824500, LOC107824669, LOC107824772, LOC107825041, LOC107827068,
LOC107828136, LOC107828210, LOC107828844, LOC107829081, LOC107829785, LOC107830388, LOC107830638, LOC107830802, LOC107831206, LOC107831674, LOC107831921, LOC107832580, LOC107832708, TRNAK-UUU, TRNAN-GUU, TRNAS-GCU
